A KEGG organism pathway
Organism: Bordetella avium (Prokaryotes > Bacteria > Betaproteobacteria > Bordetella)
Derived from the reference map by orthology, which does not show that the pathway is active here.

Reactions:
trans-3-Chloro-2-propene-1-ol => trans-3-Chloroallyl aldehyde. trans-3-Chloro-2-propene-1-ol + NAD+ <=> trans-3-Chloroallyl aldehyde + NADH + H+ (R05233, EC 1.1.1.1). Catalysed by S-(hydroxymethyl)glutathione dehydrogenase / alcohol dehydrogenase: adhC (BAV3289); alcohol dehydrogenase, propanol-preferring: BAV0490.
cis-3-Chloro-2-propene-1-ol => cis-3-Chloroallyl aldehyde. cis-3-Chloro-2-propene-1-ol + NAD+ <=> cis-3-Chloroallyl aldehyde + NADH + H+ (R05234, EC 1.1.1.1). Catalysed by S-(hydroxymethyl)glutathione dehydrogenase / alcohol dehydrogenase: adhC; alcohol dehydrogenase, propanol-preferring: BAV0490.

This pathway is Chloroalkane and chloroalkene degradation - Bordetella avium.
KEGG pathway bav00625
Class: Metabolism > Xenobiotics biodegradation and metabolism
